A KEGG organism pathway
Organism: Dolichospermum flos-aquae (Prokaryotes > Bacteria > Cyanobacteriota > Dolichospermum)
Derived from the reference map by orthology, which does not show that the pathway is active here.

Reaction sequence 1 (genes listed for only part of it)
1) Tetrahydrofolate <=> 5,10-Methylenetetrahydrofolate. 5,10-Methylenetetrahydrofolate + Glycine + H2O <=> Tetrahydrofolate + L-Serine (R00945, EC 2.1.2.1). Catalysed by glycine hydroxymethyltransferase: HGD76_11100.
2) 5,10-Methylenetetrahydrofolate <=> 5,10-Methenyltetrahydrofolate. 5,10-Methylenetetrahydrofolate + NADP+ <=> 5,10-Methenyltetrahydrofolate + NADPH (R01220, EC 1.5.1.5). Catalysed by methylenetetrahydrofolate dehydrogenase (NADP+) / methenyltetrahydrofolate cyclohydrolase: folD (HGD76_06360).
3) 5,10-Methenyltetrahydrofolate <=> 10-Formyltetrahydrofolate. 5,10-Methenyltetrahydrofolate + H2O <=> 10-Formyltetrahydrofolate + H+ (R01655, EC 3.5.4.9). Catalysed by methylenetetrahydrofolate dehydrogenase (NADP+) / methenyltetrahydrofolate cyclohydrolase: folD.
4) 10-Formyltetrahydrofolate <=> Tetrahydrofolate. Reaction R00943. No gene is listed for this step.

Reaction sequence 2 (genes listed for only part of it)
1) L-Methionine => S-Adenosyl-L-methionine. Orthophosphate + Diphosphate + S-Adenosyl-L-methionine <=> ATP + L-Methionine + H2O (R00177, EC 2.5.1.6). Catalysed by S-adenosylmethionine synthetase: HGD76_16410.
2) S-Adenosyl-L-methionine => S-Adenosyl-L-homocysteine. S-Adenosyl-L-methionine + DNA cytosine <=> S-Adenosyl-L-homocysteine + 5-Methylcytosine in DNA (R04858, EC 2.1.1.37). Catalysed by DNA (cytosine-5)-methyltransferase 1: dcm (HGD76_02210), dcm (HGD76_03225), dcm (HGD76_03235), HGD76_04310, HGD76_06800, HGD76_09955, HGD76_11990, HGD76_12030, HGD76_12245, HGD76_21475.
3) S-Adenosyl-L-homocysteine => L-Homocysteine. S-Adenosyl-L-homocysteine + H2O <=> Adenosine + L-Homocysteine (R00192, EC 3.13.2.1). Catalysed by adenosylhomocysteinase: HGD76_19995.
4) L-Serine + L-Homocysteine => L-Cystathionine. Reaction R01290. No gene is listed for this step.

Further reactions
* 5-Methyltetrahydrofolate <=> Tetrahydrofolate. 5-Methyltetrahydrofolate + L-Homocysteine <=> Tetrahydrofolate + L-Methionine (R00946, EC 2.1.1.13). Catalysed by 5-methyltetrahydrofolate--homocysteine methyltransferase: metH (HGD76_21435).
* Tetrahydrofolate <=> 5,10-Methylenetetrahydrofolate. [Protein]-S8-aminomethyldihydrolipoyllysine + Tetrahydrofolate <=> Dihydrolipoylprotein + 5,10-Methylenetetrahydrofolate + Ammonia (R04125, EC 2.1.2.10). Catalysed by glycine cleavage system T protein (aminomethyltransferase): gcvT (HGD76_13665).
* 5,10-Methylenetetrahydrofolate <=> Dihydrofolate. dUMP + 5,10-Methylenetetrahydrofolate <=> Dihydrofolate + dTMP (R02101, EC 2.1.1.45). Catalysed by thymidylate synthase: HGD76_02855.
* 5,10-Methylenetetrahydrofolate => 5-Methyltetrahydrofolate. 5-Methyltetrahydrofolate + NAD+ <=> 5,10-Methylenetetrahydrofolate + NADH + H+ (R07168, EC 1.5.1.54). Catalysed by methylenetetrahydrofolate reductase (NADH): HGD76_19335.
* 5,10-Methenyltetrahydrofolate => Folinic acid. Folinic acid <=> 5,10-Methenyltetrahydrofolate + H2O (R02300, EC 2.1.2.10). Catalysed by glycine cleavage system T protein (aminomethyltransferase): gcvT.
* Folinic acid => 5,10-Methenyltetrahydrofolate. ATP + Folinic acid + H+ <=> ADP + Orthophosphate + 5,10-Methenyltetrahydrofolate (R02301, EC 6.3.3.2). Catalysed by 5-formyltetrahydrofolate cyclo-ligase: HGD76_05650.
* 5,10-Methenyltetrahydrofolate => Tetrahydrofolate. 5'-Phosphoribosylglycinamide + 5,10-Methenyltetrahydrofolate + H2O <=> 5'-Phosphoribosyl-N-formylglycinamide + Tetrahydrofolate (R04326, EC 2.1.2.2). Catalysed by phosphoribosylglycinamide formyltransferase 1: HGD76_20645.
* 10-Formyltetrahydrofolate => Tetrahydrofolate. 10-Formyltetrahydrofolate + H2O <=> Formate + Tetrahydrofolate (R00944, EC 3.5.1.10). Catalysed by formyltetrahydrofolate deformylase: purU (HGD76_01785).
* 10-Formyltetrahydrofolate <=> Tetrahydrofolate. 10-Formyltetrahydrofolate + 5'-Phosphoribosylglycinamide <=> Tetrahydrofolate + 5'-Phosphoribosyl-N-formylglycinamide (R04325, EC 2.1.2.2). Catalysed by phosphoribosylglycinamide formyltransferase 1: HGD76_20645.
* 10-Formyltetrahydrofolate <=> Tetrahydrofolate. 10-Formyltetrahydrofolate + 1-(5'-Phosphoribosyl)-5-amino-4-imidazolecarboxamide <=> Tetrahydrofolate + 1-(5'-Phosphoribosyl)-5-formamido-4-imidazolecarboxamide (R04560, EC 2.1.2.3). Catalysed by phosphoribosylaminoimidazolecarboxamide formyltransferase / IMP cyclohydrolase: purH (HGD76_12470).

Other genes on the map
* gcvP (HGD76_16095): aminomethyl-transferring glycine dehydrogenase [K00281; EC 1.4.4.2]
* lpdA (HGD76_08140): dihydrolipoyl dehydrogenase [K00382; EC 1.8.1.4]
* gcvH (HGD76_13660): glycine cleavage system protein GcvH [K02437]

The pathway described above: One carbon pool by folate - Dolichospermum flos-aquae
KEGG pathway dfs00670
Class: Metabolism > Metabolism of cofactors and vitamins

Modules complete in this genome
* Glycine cleavage system (M00621)
